# Cell cycle - Caulobacter - Komagataeibacter oboediens
KEGG pathway koi04112
Organism: Komagataeibacter oboediens (Prokaryotes > Bacteria > Alphaproteobacteria > Komagataeibacter)
Projected from a reference pathway through KEGG orthologs, so not all of it need apply to this organism.
Class: Cellular Processes > Cell growth and death

Interactions and regulation (reference wiring, genes placed by orthology)
Key: -> activation, -| inhibition, => induced expression, =| repressed expression, --- binding, -+- dissociation, ..> indirect effect, -/- lost interaction, ... state change.
dnaA => LV478_15965 [dnaB]
lon -| LV478_17740 [ccrM]
the complex of LV478_03595 [clpP]/LV478_17025 [clpP] + clpX -| LV478_03745 [ctrA]
LV478_03745 [ctrA] => LV478_16670 [ftsQ]; ftsZ; ftsA; LV478_16645 [ftsW]; LV478_16650 [murG]; LV478_17740 [ccrM]

Genes
lon (LV478_17015): endopeptidase La [K01338; EC 3.4.21.53]
LV478_03595: ATP-dependent Clp protease proteolytic subunit [K01358; EC 3.4.21.92]
LV478_17025: ATP-dependent Clp protease proteolytic subunit [K01358; EC 3.4.21.92]
dnaA (LV478_10245): chromosomal replication initiator protein DnaA [K02313]
LV478_15965: replicative DNA helicase [K02314; EC 5.6.2.3]
LV478_16650: UDP-N-acetylglucosamine--N-acetylmuramyl-(pentapeptide) pyrophosphoryl-undecaprenol N-acetylglucosamine transferase [K02563; EC 2.4.1.227]
ftsZ (LV478_16680): cell division protein FtsZ [K03531]
clpX (LV478_17020): ATP-dependent Clp protease ATP-binding subunit ClpX [K03544]
LV478_16645: putative peptidoglycan glycosyltransferase FtsW [K03588; EC 2.4.99.28]
LV478_16670: cell division protein FtsQ/DivIB [K03589]
ftsA (LV478_16675): cell division protein FtsA [K03590]
rseP (LV478_08555): RIP metalloprotease RseP [K11749; EC 3.4.24.-]
LV478_17740: site-specific DNA-methyltransferase [K13581; EC 2.1.1.72]
LV478_03745: response regulator transcription factor [K13584]
